Protoporphyrin-IX biosynthesis in Niabella soli DSM 19437

Class: Porphyrin-containing compound metabolism. Proteins placed by automatic annotation (unreviewed entries).

Sub-pathway: 5-aminolevulinate from L-glutamyl-tRNA(Glu)
Step 1 of 2: glutamyl-tRNA reductase (EC 1.2.1.70). Genes: hemA (NIASO_14230, W0F3T3)
  (S)-4-amino-5-oxopentanoate + tRNA(Glu) + NADP(+) = L-glutamyl-tRNA(Glu) + NADPH + H(+) [RHEA:12344]
Step 2 of 2: glutamate-1-semialdehyde 2,1-aminomutase (EC 5.4.3.8). Genes: hemL (NIASO_16865, W0F4J0)
  (S)-4-amino-5-oxopentanoate = 5-aminolevulinate [RHEA:14265]

Sub-pathway: coproporphyrinogen-III from 5-aminolevulinate
Step 1 of 4: porphobilinogen synthase (EC 4.2.1.24). Genes: NIASO_14190 (W0EYU9)
  2 5-aminolevulinate = porphobilinogen + 2 H2O + H(+) [RHEA:24064]
Step 4 of 4: uroporphyrinogen decarboxylase (EC 4.1.1.37). Genes: hemE (NIASO_14210, W0F3C1)
  uroporphyrinogen III + 4 H(+) = coproporphyrinogen III + 4 CO2 [RHEA:19865]

Sub-pathway: protoporphyrinogen-IX from coproporphyrinogen-III (AdoMet route)
Step 1 of 1: coproporphyrinogen dehydrogenase (EC 1.3.98.3). Genes: NIASO_09260 (W0F1U2)
  coproporphyrinogen III + 2 S-adenosyl-L-methionine = protoporphyrinogen IX + 2 5'-deoxyadenosine + 2 L-methionine + 2 CO2 [RHEA:15425]

Sub-pathway: protoporphyrin-IX from protoporphyrinogen-IX
Step 1 of 1. Genes: NIASO_14260 (W0F3C7)
  protoporphyrinogen IX + 3 A = protoporphyrin IX + 3 AH2 [RHEA:62000]
